A KEGG organism pathway
Organism: Streptomyces reticuli (Prokaryotes > Bacteria > Actinomycetota > Streptomyces)
Derived from the reference map by orthology, which does not show that the pathway is active here.

[Reactions]
L-Glutamate => gamma-L-Glutamyl-L-cysteine. ATP + L-Glutamate + L-Cysteine <=> ADP + Orthophosphate + gamma-L-Glutamyl-L-cysteine (R00894, EC 6.3.2.2). Catalysed by glutamate---cysteine ligase: gshA_1 (TUE45_00194), gshA_2 (TUE45_04340); glutamate---cysteine ligase / carboxylate-amine ligase: ybdK_2 (TUE45_00881), ybdK_1 (TUE45_pSRc_0302), ybdK_2 (TUE45_pSRc_0493).
5-Oxoproline => L-Glutamate. ATP + 5-Oxoproline + 2 H2O <=> ADP + Orthophosphate + L-Glutamate (R00251, EC 3.5.2.9). Catalysed by 5-oxoprolinase (ATP-hydrolysing): apc3 (TUE45_01800); 5-oxoprolinase (ATP-hydrolysing) subunit A: TUE45_01822.
Glutathione => Glutathione disulfide. Hydrogen peroxide + 2 Glutathione <=> Glutathione disulfide + 2 H2O (R00274, EC 1.11.1.9). Catalysed by glutathione peroxidase: gpx2 (TUE45_04336).
Glutathione => Cys-Gly + L-Glutamate. Glutathione + H2O <=> Cys-Gly + L-Glutamate (R00494, EC 3.4.19.13). Catalysed by gamma-glutamyltranspeptidase / glutathione hydrolase: ggt (TUE45_07019), ywrD (TUE45_07053).
Cys-Gly => Glycine + L-Cysteine. Cys-Gly + H2O <=> L-Cysteine + Glycine (R00899, EC 3.4.11.1, 3.4.11.2). Catalysed by leucyl aminopeptidase: pepA (TUE45_02707); aminopeptidase N: pepN_3 (TUE45_02533), pepN_4 (TUE45_03249), pepN_5 (TUE45_03265).
Glutathione + L-Amino acid => (5-L-Glutamyl)-L-amino acid + Cys-Gly. Glutathione + L-Amino acid <=> Cys-Gly + (5-L-Glutamyl)-L-amino acid (R01262, EC 2.3.2.2). Catalysed by gamma-glutamyltranspeptidase / glutathione hydrolase: ggt, ywrD.
R-S-Glutathione => R-S-Cysteinylglycine + L-Glutamate. R-S-Glutathione + H2O <=> R-S-Cysteinylglycine + L-Glutamate (R03916, EC 2.3.2.2). Catalysed by gamma-glutamyltranspeptidase / glutathione hydrolase: ggt, ywrD.
R-S-Cysteinylglycine => S-Substituted L-cysteine + Glycine. R-S-Cysteinylglycine + H2O <=> S-Substituted L-cysteine + Glycine (R04951, EC 3.4.11.1, 3.4.11.2). Catalysed by leucyl aminopeptidase: pepA; aminopeptidase N: pepN_3, pepN_4, pepN_5.
NADP+ => NADPH. Isocitrate + NADP+ <=> 2-Oxoglutarate + CO2 + NADPH + H+ (R00267, EC 1.1.1.42). Catalysed by isocitrate dehydrogenase: icd (TUE45_00042).
NADP+ => NADPH. 6-Phospho-D-gluconate + NADP+ <=> D-Ribulose 5-phosphate + CO2 + NADPH + H+ (R01528, EC 1.1.1.44). Catalysed by 6-phosphogluconate dehydrogenase: gndA (TUE45_00134), gntZ (TUE45_03832), gnd (TUE45_07205).
NADP+ => NADPH. beta-D-Glucose 6-phosphate + NADP+ <=> D-Glucono-1,5-lactone 6-phosphate + NADPH + H+ (R02736, EC 1.1.1.363, 1.1.1.49). Catalysed by glucose-6-phosphate 1-dehydrogenase: zwf_1 (TUE45_02426), zwf_2 (TUE45_07208).
L-Ornithine => Putrescine. L-Ornithine <=> Putrescine + CO2 (R00670, EC 4.1.1.17). Catalysed by ornithine decarboxylase: ldc (TUE45_06589).
Putrescine => Spermidine. S-Adenosylmethioninamine + Putrescine <=> 5'-Methylthioadenosine + Spermidine (R01920, EC 2.5.1.16). Catalysed by spermidine synthase: speE_1 (TUE45_04084).
Cadaverine => Aminopropylcadaverine. S-Adenosylmethioninamine + Cadaverine <=> 5'-Methylthioadenosine + Aminopropylcadaverine (R08359, EC 2.5.1.16). Catalysed by spermidine synthase: speE_1.

The pathway described above: Glutathione metabolism - Streptomyces reticuli
KEGG pathway srw00480
Class: Metabolism > Metabolism of other amino acids
